Fatty acid biosynthesis in Pseudoteredinibacter isoporae

Class: Lipid metabolism. Proteins placed by automatic annotation (unreviewed entries).

Member: enoyl-[acyl-carrier-protein] reductase (NADH) (EC 1.3.1.9); trans-2-enoyl-CoA reductase (NAD(+)) (EC 1.3.1.44). Genes: fabV (HNR48_003081, A0A7X0MWJ8)
  a 2,3-saturated acyl-[ACP] + NAD(+) = a (2E)-enoyl-[ACP] + NADH + H(+) [RHEA:10240]
  a 2,3-saturated acyl-CoA + NAD(+) = a (2E)-enoyl-CoA + NADH + H(+) [RHEA:18177]
Member: 3-hydroxyacyl-[acyl-carrier-protein] dehydratase (EC 4.2.1.59); trans-2-decenoyl-[acyl-carrier-protein] isomerase (EC 5.3.3.14). Genes: fabA (HNR48_001129, A0A7X0JT48)
  a (3R)-hydroxyacyl-[ACP] = a (2E)-enoyl-[ACP] + H2O [RHEA:13097]
  (3R)-hydroxydecanoyl-[ACP] = (2E)-decenoyl-[ACP] + H2O [RHEA:41860]
  (2E)-decenoyl-[ACP] = (3Z)-decenoyl-[ACP] [RHEA:23568]
Member: 3-oxoacyl-[acyl-carrier-protein] reductase (EC 1.1.1.100). Genes: HNR48_002246 (A0A7X0JVB4)
  a (3R)-hydroxyacyl-[ACP] + NADP(+) = a 3-oxoacyl-[ACP] + NADPH + H(+) [RHEA:17397]
Member: beta-ketoacyl-[acyl-carrier-protein] synthase I (EC 2.3.1.41). Genes: HNR48_001128 (A0A7X0JRB5)
  a fatty acyl-[ACP] + malonyl-[ACP] + H(+) = a 3-oxoacyl-[ACP] + holo-[ACP] + CO2 [RHEA:22836]
  (3Z)-decenoyl-[ACP] + malonyl-[ACP] + H(+) = 3-oxo-(5Z)-dodecenoyl-[ACP] + holo-[ACP] + CO2 [RHEA:54940]
Member: beta-ketoacyl-[acyl-carrier-protein] synthase I (EC 2.3.1.41); beta-ketoacyl-[acyl-carrier-protein] synthase II (EC 2.3.1.179). Genes: HNR48_002244 (A0A7X0MXE6)
  a fatty acyl-[ACP] + malonyl-[ACP] + H(+) = a 3-oxoacyl-[ACP] + holo-[ACP] + CO2 [RHEA:22836]
  (9Z)-hexadecenoyl-[ACP] + malonyl-[ACP] + H(+) = 3-oxo-(11Z)-octadecenoyl-[ACP] + holo-[ACP] + CO2 [RHEA:55040]
Other members. Genes: HNR48_000026 (A0A7X0JP75), acpP (HNR48_002245, A0A7X0JTH6)
